One subsystem of EMBL GEMs Comamonas serinivorans DSM 26136, a genome-scale metabolic model of Comamonas serinivorans DSM 26136: 4 reactions and 5 genes.
The model file names no subsystems; reactions are grouped by the subsystem or pathway that their identifiers have in BiGG, VMH, KEGG or MetaCyc, so a group may be only a fragment of its pathway.

reaction | equation | compartment | EC | gene rule | PMID
3-hydroxyacyl-CoA dehydratase (3-hydroxyisobutyryl-CoA) (mitochondria) | H2O + 2-Methylprop-2-enoyl-CoA → (S)-3-Hydroxyisobutyryl-CoA | cytosol | 4.2.1.17 | - | -
2 Methylprop 2 enoyl CoA  2 Methylbut 2 enoyl CoA | H2O + Trans-2-Methylbut-2-enoyl-CoA ⇌ (S)-3-Hydroxy-2-methylbutyryl-CoA | cytosol | 4.2.1.17 | WP_087276168.1 or WP_087280194.1 | -
3 hydroxyacyl CoA dehydrogenase  2 Methylacetoacetyl CoA | Nicotinamide adenine dinucleotide + (S)-3-Hydroxy-2-methylbutyryl-CoA ⇌ H+ + Nicotinamide adenine dinucleotide - reduced + 2-Methyl-3-acetoacetyl-CoA | cytosol | 1.1.1.35 | WP_087283355.1 | -
2-Methylacetyl-CoA thiolase | Coenzyme A + 2-Methyl-3-acetoacetyl-CoA → Acetyl-CoA + Propanoyl-CoA | cytosol | 2.3.1.9 | WP_087280418.1 or WP_087283351.1 | -

Genes: WP_087276168.1, WP_087280194.1, WP_087283355.1, WP_087280418.1, WP_087283351.1

Subsystem: Valine, leucine and isoleucine degradation